RNA biosynthesis > organelle machinery > RNA polymerase activities > plastid-encoded RNA polymerase (PEP) complex > regulatory co-factor components
Acer truncatum, MapMan bin assignment (PLAZA 5.0)

Identifier: 15.6.1.2.3
Parent bin: RNA biosynthesis > organelle machinery > RNA polymerase activities > plastid-encoded RNA polymerase (PEP) complex
Child terms with annotated genes: RNA biosynthesis > organelle machinery > RNA polymerase activities > plastid-encoded RNA polymerase (PEP) complex > regulatory co-factor components > component TAC5 (1); RNA biosynthesis > organelle machinery > RNA polymerase activities > plastid-encoded RNA polymerase (PEP) complex > regulatory co-factor components > FSD2-interacting component PRDA1 (1); RNA biosynthesis > organelle machinery > RNA polymerase activities > plastid-encoded RNA polymerase (PEP) complex > regulatory co-factor components > component TAC7 (1); RNA biosynthesis > organelle machinery > RNA polymerase activities > plastid-encoded RNA polymerase (PEP) complex > regulatory co-factor components > component TAC9 (1); RNA biosynthesis > organelle machinery > RNA polymerase activities > plastid-encoded RNA polymerase (PEP) complex > regulatory co-factor components > component TAC13 (1); RNA biosynthesis > organelle machinery > RNA polymerase activities > plastid-encoded RNA polymerase (PEP) complex > regulatory co-factor components > component TAC15 (1); RNA biosynthesis > organelle machinery > RNA polymerase activities > plastid-encoded RNA polymerase (PEP) complex > regulatory co-factor components > component TAC16 (1); RNA biosynthesis > organelle machinery > RNA polymerase activities > plastid-encoded RNA polymerase (PEP) complex > regulatory co-factor components > component TAC17 (2); RNA biosynthesis > organelle machinery > RNA polymerase activities > plastid-encoded RNA polymerase (PEP) complex > regulatory co-factor components > component TAC18 (1); RNA biosynthesis > organelle machinery > RNA polymerase activities > plastid-encoded RNA polymerase (PEP) complex > regulatory co-factor components > component PRIN2 (2)

RNA biosynthesis > organelle machinery > RNA polymerase activities > plastid-encoded RNA polymerase (PEP) complex > regulatory co-factor components > component TAC5 (1):
Atru.chr4.1737

RNA biosynthesis > organelle machinery > RNA polymerase activities > plastid-encoded RNA polymerase (PEP) complex > regulatory co-factor components > FSD2-interacting component PRDA1 (1):
- Atru.chr6.3545

RNA biosynthesis > organelle machinery > RNA polymerase activities > plastid-encoded RNA polymerase (PEP) complex > regulatory co-factor components > component TAC7 (1):
Atru.chr12.2246

RNA biosynthesis > organelle machinery > RNA polymerase activities > plastid-encoded RNA polymerase (PEP) complex > regulatory co-factor components > component TAC9 (1):
Atru.chr10.647

RNA biosynthesis > organelle machinery > RNA polymerase activities > plastid-encoded RNA polymerase (PEP) complex > regulatory co-factor components > component TAC13 (1):
Atru.chr8.2123

RNA biosynthesis > organelle machinery > RNA polymerase activities > plastid-encoded RNA polymerase (PEP) complex > regulatory co-factor components > component TAC15 (1):
- Atru.chr12.2427

RNA biosynthesis > organelle machinery > RNA polymerase activities > plastid-encoded RNA polymerase (PEP) complex > regulatory co-factor components > component TAC16 (1):
Atru.chr3.3995

RNA biosynthesis > organelle machinery > RNA polymerase activities > plastid-encoded RNA polymerase (PEP) complex > regulatory co-factor components > component TAC17 (2):
- Atru.chr1.2848
- Atru.chr6.1580

RNA biosynthesis > organelle machinery > RNA polymerase activities > plastid-encoded RNA polymerase (PEP) complex > regulatory co-factor components > component TAC18 (1):
- Atru.chr6.3237

RNA biosynthesis > organelle machinery > RNA polymerase activities > plastid-encoded RNA polymerase (PEP) complex > regulatory co-factor components > component PRIN2 (2):
Atru.chr11.1961, Atru.chr11.1968
